Menaquinone biosynthesis in Weissella soli

Class: Quinol/quinone metabolism. Proteins placed by automatic annotation (unreviewed entries).

Sub-pathway: menaquinol from 1,4-dihydroxy-2-naphthoate
Step 2 of 2: demethylmenaquinone methyltransferase (EC 2.1.1.163). Genes: menG (DFP99_1064, A0A288QYG4)
  a 2-demethylmenaquinol + S-adenosyl-L-methionine = a menaquinol + S-adenosyl-L-homocysteine + H(+) [RHEA:42640]

Not placed at a step:
Member: o-succinylbenzoate--CoA ligase (EC 6.2.1.26). Genes: menE (DFP99_1061, A0A288QPL8)
  2-succinylbenzoate + ATP + CoA = 2-succinylbenzoyl-CoA + AMP + diphosphate [RHEA:17009]
Member: 2-succinyl-5-enolpyruvyl-6-hydroxy-3-cyclohexene-1-carboxylic-acid synthase (EC 2.2.1.9). Genes: menD (DFP99_1319, A0A288Q7D8)
  isochorismate + 2-oxoglutarate + H(+) = 5-enolpyruvoyl-6-hydroxy-2-succinyl-cyclohex-3-ene-1-carboxylate + CO2 [RHEA:25593]
Member: 1,4-dihydroxy-2-naphthoyl-CoA synthase (EC 4.1.3.36). Genes: menB (DFP99_1062, A0A288Q7W5)
  2-succinylbenzoyl-CoA + H(+) = 1,4-dihydroxy-2-naphthoyl-CoA + H2O [RHEA:26562]
